DUMP biosynthesis in Formosa agariphila KMM 3901

Class: Pyrimidine metabolism. Proteins placed by automatic annotation (unreviewed entries).

Sub-pathway: dUMP from dCTP (dUTP route)
Step 2 of 2: dUTP diphosphatase (EC 3.6.1.23). Genes: dut (BN863_34750, T2KQR2)
  dUTP + H2O = dUMP + diphosphate + H(+) [RHEA:10248]
